Target: Cap1
Organism: Mus musculus (translated from human by orthology)
Identifier: P40124
Protein name: Adenylyl cyclase-associated protein 1

Regulation collected from pathway and interaction resources:
Gsk3b (Glycogen synthase kinase-3 beta) activates Cap1 [PhosphoSite, SIGNOR, iPTMnet; PMID 30123351, 30894654, 34636991]
Retn (Resistin) acts on Cap1 [CellChatDB, Cellinker; PMID 30809105]
Signalling regulators without a cited paper, each activates Cap1: Adcy1 [Wang]; Cck, Mavs, Ppip5k1, Ripk2, Ticam1 [KEGG]
Signalling regulators without a cited paper, each inhibits Cap1: Otud5 [KEGG]
Ar (Androgen receptor) regulates transcription of Cap1 [HTRIdb; PMID 20610535]
Foxp3 (Forkhead box protein P3) regulates transcription of Cap1 [HTRIdb; PMID 20554955]
Tal1 (T-cell acute lymphocytic leukemia protein 1 homolog) regulates transcription of Cap1 [PAZAR, ReMap, DoRothEA confidence B; PMID 21795385]
Phosphorylation at Ser307 by Gsk3b [PhosphoSite, SIGNOR; PMID 30123351]
Phosphorylation at Ser309 by Gsk3b [PhosphoSite, SIGNOR; PMID 30123351]
Binding partners, no direction known: Actb [HINT, HPRD; PMID 33961781, 35271311, 8761950]; Actg1 [HINT, HPRD, Lit-BM-17; PMID 35271311, 8761950, 11950878]; Asah1 [Cui2007, Wang]; Cap1 [HINT, HPRD, Lit-BM-17, MPPI; PMID 15311924, 8761950]; Cap2 [HINT, HPRD, Lit-BM-17, MPPI, SPIKE; PMID 33961781, 8761950, 16189514]; Cftr [HINT, IntAct; PMID 26618866, 29924966, 35156780]; Serpinb8 [HPRD, SPIKE; PMID 8761950, 16189514]